A KEGG organism pathway
Organism: Thauera aromatica (Prokaryotes > Bacteria > Betaproteobacteria > Thauera)
Projected from a reference pathway through KEGG orthologs, so not all of it need apply to this organism.
Only part of this genome's gene assignments is listed here.

[Reactions]
(R)-2-Methylmalate <=> 2-Methylmaleate. (R)-2-Methylmalate <=> 2-Methylmaleate + H2O (R03896, EC 4.2.1.35). Catalysed by 3-isopropylmalate/(R)-2-methylmalate dehydratase small subunit: Tharo_1182.
2-Methylmaleate <=> D-erythro-3-Methylmalate. 2-Methylmaleate + H2O <=> D-erythro-3-Methylmalate (R03898, EC 4.2.1.35). Catalysed by 3-isopropylmalate/(R)-2-methylmalate dehydratase small subunit: Tharo_1182.
Pyruvate => Parapyruvate. Parapyruvate <=> 2 Pyruvate (R00008, EC 4.1.3.17). Catalysed by 4-hydroxy-4-methyl-2-oxoglutarate aldolase: Tharo_1100.
Pyruvate => (S)-2-Acetolactate. (S)-2-Acetolactate + CO2 <=> 2 Pyruvate (R00226, EC 2.2.1.6). Catalysed by acetolactate synthase I/III small subunit: Tharo_2505.

This pathway is C5-Branched dibasic acid metabolism - Thauera aromatica.
KEGG pathway tak00660
Class: Metabolism > Carbohydrate metabolism
